Organism: Nannizzia gypsea CBS 118893. Proteins placed by automatic annotation (unreviewed entries).

Sub-pathway: L-valine from pyruvate
Step 1 of 4: acetolactate synthase (EC 2.2.1.6). Genes: MGYG_01217 (E5QZN0)
  2 pyruvate + H(+) = (2S)-2-acetolactate + CO2 [RHEA:25249]
Step 2 of 4: ketol-acid reductoisomerase (NADP(+)) (EC 1.1.1.86); ketol-acid reductoisomerase [NAD(P)(+)] (EC 1.1.1.383). Genes: MGYG_06562 (E4UZN5)
  (2R)-2,3-dihydroxy-3-methylbutanoate + NADP(+) = (2S)-2-acetolactate + NADPH + H(+) [RHEA:22068]
  (2R,3R)-2,3-dihydroxy-3-methylpentanoate + NADP(+) = (S)-2-ethyl-2-hydroxy-3-oxobutanoate + NADPH + H(+) [RHEA:13493]
Step 3 of 4: dihydroxy-acid dehydratase (EC 4.2.1.9). Genes: MGYG_02559 (E4UN85), MGYG_06095 (E4V0G3)
  (2R)-2,3-dihydroxy-3-methylbutanoate = 3-methyl-2-oxobutanoate + H2O [RHEA:24809]
  (2R,3R)-2,3-dihydroxy-3-methylpentanoate = (S)-3-methyl-2-oxopentanoate + H2O [RHEA:27694]

Not placed at a step:
Other members. Genes: MGYG_01739 (E5R317)

Pathway: L-valine biosynthesis (amino-acid biosynthesis) in Nannizzia gypsea CBS 118893.
